Selenocysteinyl-tRNA(Sec) biosynthesis in Kribbella soli

Class: Aminoacyl-tRNA biosynthesis. Proteins placed by automatic annotation (unreviewed entries).

Sub-pathway: L-seryl-tRNA(Sec) from L-serine and tRNA(Sec)
Step 1 of 1: serine--tRNA ligase (EC 6.1.1.11). Genes: serS (E0H45_12130, A0A4R0HKJ6)
  tRNA(Sec) + L-serine + ATP = L-seryl-tRNA(Sec) + AMP + diphosphate + H(+) [RHEA:42580]
  tRNA(Ser) + L-serine + ATP = L-seryl-tRNA(Ser) + AMP + diphosphate + H(+) [RHEA:12292]
